# JMJD8
Organism: Homo sapiens
Evidence: text mining, prediction, high-throughput screens or automatic expansion of pathway diagrams; not curated as such by hand
Identifier: Q96S16
Protein name: JmjC domain-containing protein 8

Text-mined or predicted regulation:
- Transcription factors without a cited paper, each regulates transcription of JMJD8: E2F4 [ARACNe-GTEx, PAZAR, DoRothEA confidence D]; E2F6, GABPA [ENCODE-proximal]; EGR1, ESR1, ETS1, MITF, TFAP2C [PAZAR, DoRothEA confidence D]

Intercellular roles and location: intracellular